Pathway: Parathyroid hormone synthesis, secretion and action - Ovis aries (sheep)
KEGG pathway oas04928
Organism: Ovis aries (sheep) (Eukaryotes > Animals > Mammals > Artiodactyla)
The steps and any description are KEGG's general ones. This genome's genes are matched to them by orthology.
Class: Organismal Systems > Endocrine system

Parathyroid hormone (PTH) is a key regulator of calcium and phosphorus homeostasis. The principal regulators of PTH secretion are extracellular ionized calcium (Ca2+) and 1,25-dihydroxyvitamin D (1,25(OH)2D3). Under conditions of dietary Ca restriction, a decrement in serum Ca concentration induces release of PTH from the parathyroid gland. PTH acts on bone and kidney to stimulate bone turnover, increase the circulating levels of 1,25(OH)2D3 and calcium and inhibit the reabsorption of phosphate from the glomerular filtrate. This hormone exerts its actions via binding to the PTH/PTH-related peptide receptor (PTH1R). PTH1R primarily activates two sub-types of heterotrimeric Gproteins: Gs and Gq , which in turn regulate the activity of adenylyl cyclases and phospholipase C (PLC) that control the flow of cAMP/PKA and IP/PKC signaling cascades, respectively.

Interactions and regulation (reference wiring, genes placed by orthology):
* Calcium cation activates CASR.
* CASR activates GNAI2/GNAI3/GNAI1 and GNAQ/GNA11.
* GNAI2/GNAI3/GNAI1 inhibits ADCY1 group (ADCY1, ADCY2, ADCY3, ADCY4, ADCY5, ADCY6, ADCY7, ADCY8, ADCY9).
* ADCY1 group activates 3',5'-Cyclic AMP.
* GNAQ/GNA11 activates PLCB1 group (PLCB1, PLCB4, PLCB2, PLCB3).
* PLCB1 group activates D-myo-Inositol 1,4,5-trisphosphate.
* D-myo-Inositol 1,4,5-trisphosphate activates ITPR1/ITPR2/ITPR3.
* GCM2/GCM1 induces expression of PTH.
* MAFB induces expression of PTH.
* GATA3 induces expression of PTH.
* SP1 induces expression of PTH.
* FGF23 activates FGFR1.
* FGFR1 binds KL.
* Calcitriol activates VDR.
* VDR represses expression of PTH.
* MAPK1/MAPK3 activates EGR1.
* EGR1 represses expression of PTH.
* The complex of FGFR1 + KL indirectly activates MAPK1/MAPK3.
* MAPK1/MAPK3 activates SGK1 by phosphorylation.
* MAPK1/MAPK3 indirectly inhibits 101116039 [CYP27B1].
* MAPK1/MAPK3 indirectly activates CYP24.
* SGK1 activates WNK2 group (WNK2, WNK4, WNK1, WNK3) and NHERF1 by phosphorylation.
* WNK2 group activates 101120825 [TRPV5] and STK39/OXSR1 by phosphorylation.
* STK39/OXSR1 activates SLC12A3 by phosphorylation.
* Calcium cation activates PRKCA/PRKCB/PRKCG.
* PRKCA/PRKCB/PRKCG activates 101120825 [TRPV5] and NHERF1 by phosphorylation.
* SLC34A2/SLC34A3/SLC34A1 binds NHERF1.
* PTH activates PTH1R.
* PTH1R activates ARRB1/ARRB2, GNAQ/GNA11, GNAS/101102411 [GNAS], GNA12/GNA13 and GNAI2/GNAI3/GNAI1.
* PLCB1 group activates Diacylglycerol.
* Diacylglycerol activates PRKCA/PRKCB/PRKCG.
* GNA12/GNA13 activates ARHGEF1/ARHGEF11/AKAP13.
* ARHGEF1/ARHGEF11/AKAP13 activates RHOA/101106246 [RHOA]/114116812 [RHOA].
* RHOA/101106246 [RHOA]/114116812 [RHOA] activates PLD2/PLD1.
* GNAS/101102411 [GNAS] activates ADCY1 group.
* 3',5'-Cyclic AMP activates PRKACB/PRKACA.
* PRKACB/PRKACA indirectly activates 101116039 [CYP27B1].
* PRKACB/PRKACA indirectly inhibits CYP24 and MEF2A/MEF2C/MEF2D.
* PRKACB/PRKACA activates 101120825 [TRPV5], NHERF1, 114117226 [EGD2], CREB1 group (CREB1, ATF2, CREB3L4, CREB3L2, CREB3L3, CREB3L1, CREB3, ATF4, CREB5, ATF6B) and RUNX2 by phosphorylation.
* PRKACB/PRKACA indirectly induces expression of NR4A2.
* NR4A2 induces expression of FGF23.
* MEF2A/MEF2C/MEF2D induces expression of SOST.
* RUNX2 induces expression of MMP13.
* CREB1 group induces expression of TNFSF11, BCL2, CDKN1A and FOS.
* ARRB1/ARRB2 activates ARAF/BRAF/RAF1.
* ARAF/BRAF/RAF1 activates MAP2K1 by phosphorylation.
* MAP2K1 activates MAPK1/MAPK3 by phosphorylation.
* GNAI2/GNAI3/GNAI1 activates MMP14 group (MMP14, MMP15, MMP16, MMP17, MMP24, MMP25).
* MMP14 group activates HBEGF.
* HBEGF activates EGFR.
* EGFR indirectly activates MAPK1/MAPK3.
* PTHLH activates PTH1R.
* The complex of 114117226 [EGD2] + JUND induces expression of BGLAP and LRP6/LRP5.
* FOS binds RUNX2.

Genes:
* PLD2 (101110687): phospholipase D2 isoform X2 [K01115; EC 3.1.4.4]
* PLD1 (101114661): phospholipase D1 isoform X1 [K01115; EC 3.1.4.4]
* BCL2 (101119602): apoptosis regulator Bcl-2 isoform X1 [K02161]
* PRKCA (101110074): protein kinase C alpha type isoform X1 [K02677; EC 2.7.11.13]
* LRP6 (101112971): low-density lipoprotein receptor-related protein 6 isoform X1 [K03068]
* LRP5 (101113714): low-density lipoprotein receptor-related protein 5 isoform X1 [K03068]
* 114117226: nascent polypeptide-associated complex subunit alpha [K03626]
* PRKACB (101108785): cAMP-dependent protein kinase catalytic subunit beta isoform X1 [K04345; EC 2.7.11.11]
* PRKACA (443094): cAMP-dependent protein kinase catalytic subunit alpha [K04345; EC 2.7.11.11]
* GNA12 (101111070): guanine nucleotide-binding protein subunit alpha-12 isoform X1 [K04346]
* EGFR (780479): epidermal growth factor receptor isoform X1 [K04361; EC 2.7.10.1]
* FGFR1 (780507): fibroblast growth factor receptor 1 isoform X2 [K04362; EC 2.7.10.1]
* BRAF (101107438): serine/threonine-protein kinase B-raf isoform X3 [K04365; EC 2.7.11.1]
* RAF1 (101103190): RAF proto-oncogene serine/threonine-protein kinase [K04366; EC 2.7.11.1]
* MAP2K1 (101123635): dual specificity mitogen-activated protein kinase kinase 1 isoform X2 [K04368; EC 2.7.12.2]
* MAPK1 (101115485): mitogen-activated protein kinase 1 isoform X2 [K04371; EC 2.7.11.24]
* MAPK3 (101123008): mitogen-activated protein kinase 3 [K04371; EC 2.7.11.24]
* ATF4 (100216465): cyclic AMP-dependent transcription factor ATF-4 [K04374]
* FOS (443218): protein c-Fos [K04379]
* ARRB1 (101108418): beta-arrestin-1 isoform X1 [K04439]
* ARRB2 (101112493): beta-arrestin-2 isoform X1 [K04439]
* JUND (443102): transcription factor JunD [K04449]
* ATF2 (101108548): cyclic AMP-dependent transcription factor ATF-2 isoform X1 [K04450]
* MEF2C (100286738): myocyte-specific enhancer factor 2C [K04454]
* RHOA (100302078): transforming protein RhoA [K04513]
* 101106246: transforming protein RhoA [K04513]
* 114116812: transforming protein RhoA-like [K04513]
* PTH1R (101102017): parathyroid hormone receptor 1 [K04585]
* CASR (101112527): calcium-sensing receptor [K04612]
* GNAI2 (100302341): guanine nucleotide-binding protein G(i) subunit alpha-2 [K04630]
* GNAI3 (101103693): guanine nucleotide-binding protein G(i) subunit alpha-3 [K04630]
* GNAI1 (101116393): guanine nucleotide-binding protein G(i) subunit alpha-1 [K04630]
* 101102411: neuroendocrine secretory protein 55 [K04632]
* GNAS (101115640): guanine nucleotide-binding protein G(s) subunit alpha isoforms short isoform X5 [K04632]
* GNAQ (101112295): guanine nucleotide-binding protein G(q) subunit alpha [K04634]
* GNA11 (101119215): guanine nucleotide-binding protein subunit alpha-11 [K04635]
* GNA13 (101117003): guanine nucleotide-binding protein subunit alpha-13 [K04639]
* SP1 (101104139): transcription factor Sp1 isoform X1 [K04684]
* ITPR1 (101108864): inositol 1,4,5-trisphosphate receptor type 1 isoform X4 [K04958]
* ITPR2 (101113317): inositol 1,4,5-trisphosphate receptor type 2 isoform X2 [K04959]
* ITPR3 (114109674): inositol 1,4,5-trisphosphate receptor type 3 isoform X2 [K04960]
* 101120825: transient receptor potential cation channel subfamily V member 5 [K04974]
* PTH (101120013): parathyroid hormone [K05261]
* TNFSF11 (100037694): tumor necrosis factor ligand superfamily member 11 [K05473]
* PLCB1 (101103585): 1-phosphatidylinositol 4,5-bisphosphate phosphodiesterase beta-1 isoform X1 [K05858; EC 3.1.4.11]
* PLCB4 (101106864): 1-phosphatidylinositol 4,5-bisphosphate phosphodiesterase beta-4 isoform X9 [K05858; EC 3.1.4.11]
* PLCB2 (101113074): 1-phosphatidylinositol 4,5-bisphosphate phosphodiesterase beta-2 isoform X1 [K05858; EC 3.1.4.11]
* PLCB3 (101116105): 1-phosphatidylinositol 4,5-bisphosphate phosphodiesterase beta-3 [K05858; EC 3.1.4.11]
* CREB1 (443118): cyclic AMP-responsive element-binding protein 1 isoform X1 [K05870]
* CDKN1A (100302083): cyclin-dependent kinase inhibitor 1 [K06625]
* CYP24 (100170323): 1,25-dihydroxyvitamin D(3) 24-hydroxylase, mitochondrial [K07436; EC 1.14.15.16]
* 101116039: 25-hydroxyvitamin D-1 alpha hydroxylase, mitochondrial [K07438; EC 1.14.15.18]
* MMP14 (443116): matrix metalloproteinase-14 precursor [K07763; EC 3.4.24.80]
* MMP13 (443113): matrix metalloproteinase-13 (collagenase 3) [K07994; EC 3.4.24.-]
* MMP15 (101122213): matrix metalloproteinase-15 (membrane-inserted) [K07995; EC 3.4.24.-]
* MMP16 (101116410): matrix metalloproteinase-16 (membrane-inserted) [K07996; EC 3.4.24.-]
* MMP17 (101117966): matrix metalloproteinase-17 (membrane-inserted) [K07997; EC 3.4.24.-]
* MMP24 (101119580): matrix metalloproteinase-24 (membrane-inserted) [K08002; EC 3.4.24.-]
* MMP25 (101120293): matrix metalloproteinase-25 (membrane-inserted) [K08003; EC 3.4.24.-]
* ADCY1 (101117327): adenylate cyclase type 1 isoform X1 [K08041; EC 4.6.1.1]
* ADCY2 (101102089): adenylate cyclase type 2 [K08042; EC 4.6.1.1]
* ADCY3 (101108203): adenylate cyclase type 3 isoform X1 [K08043; EC 4.6.1.1]
* ADCY4 (101119139): adenylate cyclase type 4 isoform X1 [K08044; EC 4.6.1.1]
* ADCY5 (105602258): adenylate cyclase type 5 [K08045; EC 4.6.1.1]
* ADCY6 (101105735): adenylate cyclase type 6 isoform X2 [K08046; EC 4.6.1.1]
* ADCY7 (101112667): adenylate cyclase type 7 isoform X7 [K08047; EC 4.6.1.1]
* ADCY8 (101121944): adenylate cyclase type 8 isoform X1 [K08048; EC 4.6.1.1]
* ADCY9 (101122401): adenylate cyclase type 9 [K08049; EC 4.6.1.1]
* HBEGF (101118185): proheparin-binding EGF-like growth factor [K08523]
* RXRA (114113852): retinoic acid receptor RXR-alpha isoform X2 [K08524]
* RXRB (101110798): retinoic acid receptor RXR-beta isoform X1 [K08525]
* RXRG (101111845): retinoic acid receptor RXR-gamma isoform X1 [K08526]
* VDR (101107273): vitamin D3 receptor [K08539]
* NR4A2 (101114494): nuclear receptor subfamily 4 group A member 2 [K08558]
* STK39 (101108728): STE20/SPS1-related proline-alanine-rich protein kinase isoform X2 [K08835; EC 2.7.11.1]
* OXSR1 (101110880): serine/threonine-protein kinase OSR1 isoform X2 [K08835; EC 2.7.11.1]
* ARAF (100305131): serine/threonine-protein kinase A-Raf [K08845; EC 2.7.11.1]
* WNK2 (101111612): serine/threonine-protein kinase WNK2 isoform X5 [K08867; EC 2.7.11.1]
* WNK4 (101111820): serine/threonine-protein kinase WNK4 isoform X3 [K08867; EC 2.7.11.1]
* WNK1 (101115533): serine/threonine-protein kinase WNK1 isoform X4 [K08867; EC 2.7.11.1]
* WNK3 (101117561): serine/threonine-protein kinase WNK3 [K08867; EC 2.7.11.1]
* MAFB (554333): transcription factor MAFB [K09036]
* CREB5 (101112976): cyclic AMP-responsive element-binding protein 5 isoform X2 [K09047]
* CREB3L4 (101107485): cyclic AMP-responsive element-binding protein 3-like protein 4 isoform X2 [K09048]
* CREB3L2 (101108743): cyclic AMP-responsive element-binding protein 3-like protein 2 [K09048]
* CREB3L3 (101113586): cyclic AMP-responsive element-binding protein 3-like protein 3 isoform X1 [K09048]
* CREB3L1 (101113882): cyclic AMP-responsive element-binding protein 3-like protein 1 [K09048]
* CREB3 (101114243): cyclic AMP-responsive element-binding protein 3 [K09048]
* ATF6B (101113631): cyclic AMP-dependent transcription factor ATF-6 beta isoform X2 [K09049]
* EGR1 (443547): early growth response protein 1 [K09203]
* MEF2A (101116680): myocyte-specific enhancer factor 2A isoform X4 [K09260]
* MEF2D (101108185): MADS-box transcription enhancer factor 2D [K09262]
* RUNX2 (101115489): runt-related transcription factor 2 [K09278]
* ARHGEF1 (101104265): rho guanine nucleotide exchange factor 1 isoform X4 [K12330]
* ARHGEF11 (101110561): Rho guanine nucleotide exchange factor 11 [K12331]
* PDE4D (101108953): cAMP-specific 3',5'-cyclic phosphodiesterase 4D isoform X1 [K13293; EC 3.1.4.53]
* PDE4C (101111282): cAMP-specific 3',5'-cyclic phosphodiesterase 4C isoform X1 [K13293; EC 3.1.4.53]
* PDE4B (101111757): cAMP-specific 3',5'-cyclic phosphodiesterase 4B isoform X4 [K13293; EC 3.1.4.53]
* 101117505: cAMP-specific 3',5'-cyclic phosphodiesterase 4A isoform X3 [K13293; EC 3.1.4.53]
* SGK1 (101107709): serine/threonine-protein kinase Sgk1 isoform X3 [K13302; EC 2.7.11.1]
* NHERF1 (780527): Na(+)\/H(+) exchange regulatory cofactor NHE-RF1 [K13365]
* SLC12A3 (101120940): solute carrier family 12 member 3 isoform X1 [K14426]
* SLC34A2 (101106170): sodium-dependent phosphate transport protein 2B isoform X2 [K14683]
* SLC34A3 (101109348): sodium-dependent phosphate transport protein 2C [K14683]
* SLC34A1 (443505): sodium-dependent phosphate transport protein 2A [K14683]
* KL (101110249): klotho [K14756; EC 3.2.1.31]
* AKAP13 (101115486): A-kinase anchor protein 13 [K16529]
* SOST (101114123): sclerostin [K16834]
* GATA3 (780483): trans-acting T-cell-specific transcription factor GATA-3 [K17895]
* PRKCB (101118410): protein kinase C beta type isoform X1 [K19662; EC 2.7.11.13]
* PRKCG (101116423): protein kinase C gamma type [K19663; EC 2.7.11.13]
* GCM2 (101105538): chorion-specific transcription factor GCM [K21598]
* GCM1 (101108000): chorion-specific transcription factor GCM [K21598]
* FGF23 (101112475): fibroblast growth factor 23 [K22428]
* PTHLH (443135): parathyroid hormone-related protein [K22608]
* BGLAP (677670): osteocalcin [K22609]
